Coenzyme metabolism > prenylquinone biosynthesis > ubiquinone biosynthesis > C-methyltransferase (COQ5)
Aquilegia oxysepala, MapMan bin assignment (PLAZA 5.0)

Identifier: 7.8.3.3
Parent bin: Coenzyme metabolism > prenylquinone biosynthesis > ubiquinone biosynthesis

Genes assigned to this bin (2):
- Aqoxy7G03018
- Aqoxy7G03753
